Pathway: Glycerophospholipid metabolism - Ehrlichia canis
KEGG pathway ecn00564
Organism: Ehrlichia canis (Prokaryotes > Bacteria > Alphaproteobacteria > Ehrlichia)
The steps and any description are KEGG's general ones. This genome's genes are matched to them by orthology.
Class: Metabolism > Lipid metabolism

Phosphatidylethanolamine (PE) biosynthesis, PA => PS => PE (module M00093, complete in this genome):
1. Phosphatidate => CDP-diacylglycerol. CTP + Phosphatidate <=> Diphosphate + CDP-diacylglycerol (R01799, EC 2.7.7.41). Catalysed by phosphatidate cytidylyltransferase: Ecaj_0757.
2. CDP-diacylglycerol => Phosphatidylserine. CDP-diacylglycerol + L-Serine <=> CMP + Phosphatidylserine (R01800, EC 2.7.8.8). Catalysed by CDP-diacylglycerol---serine O-phosphatidyltransferase: Ecaj_0295.
3. Phosphatidylserine => Phosphatidylethanolamine. Phosphatidylserine <=> Phosphatidylethanolamine + CO2 (R02055, EC 4.1.1.65). Catalysed by phosphatidylserine decarboxylase: Ecaj_0296.

Further reactions:
* sn-Glycerol 3-phosphate <=> Glycerone phosphate. sn-Glycerol 3-phosphate + NAD+ <=> Glycerone phosphate + NADH + H+ (R00842, EC 1.1.1.94). Catalysed by glycerol-3-phosphate dehydrogenase (NAD(P)+): Ecaj_0667.
* 1-Acyl-sn-glycerol 3-phosphate => Phosphatidate. Phosphatidate + CoA <=> 1-Acyl-sn-glycerol 3-phosphate + Acyl-CoA (R02241, EC 2.3.1.51). Catalysed by 1-acyl-sn-glycerol-3-phosphate acyltransferase: Ecaj_0042.
* Glycerone phosphate => sn-Glycerol 1-phosphate. sn-Glycerol 1-phosphate + NAD+ <=> Glycerone phosphate + NADH + H+ (R05679, EC 1.1.1.261). Catalysed by glycerol-1-phosphate dehydrogenase [NAD(P)+]: Ecaj_0871.
* Glycerone phosphate => sn-Glycerol 1-phosphate. sn-Glycerol 1-phosphate + NADP+ <=> Glycerone phosphate + NADPH + H+ (R05680, EC 1.1.1.261). Catalysed by glycerol-1-phosphate dehydrogenase [NAD(P)+]: Ecaj_0871.
* sn-Glycerol 3-phosphate <=> Glycerone phosphate. sn-Glycerol 3-phosphate + NADP+ <=> Glycerone phosphate + NADPH + H+ (R00844, EC 1.1.1.94). Catalysed by glycerol-3-phosphate dehydrogenase (NAD(P)+): Ecaj_0667.
* sn-Glycerol 3-phosphate => 1-Acyl-sn-glycerol 3-phosphate. Acyl phosphate + sn-Glycerol 3-phosphate <=> 1-Acyl-sn-glycerol 3-phosphate + Orthophosphate (R12241, EC 2.3.1.275). Catalysed by acyl phosphate:glycerol-3-phosphate acyltransferase: Ecaj_0007.
* CDP-diacylglycerol => Phosphatidylglycerophosphate. CDP-diacylglycerol + sn-Glycerol 3-phosphate <=> CMP + Phosphatidylglycerophosphate (R01801, EC 2.7.8.5). Catalysed by CDP-diacylglycerol---glycerol-3-phosphate 3-phosphatidyltransferase: Ecaj_0867.
* Phosphatidylglycerophosphate => Phosphatidylglycerol. Phosphatidylglycerophosphate + H2O <=> Phosphatidylglycerol + Orthophosphate (R02029, EC 3.1.3.27). Catalysed by phosphatidylglycerophosphatase A: Ecaj_0200.

Modules complete in this genome:
* Phosphatidylethanolamine (PE) biosynthesis, PA => PS => PE (M00093)
